One subsystem of EMBL GEMs Actinoplanes globisporus DSM 43857, a genome-scale metabolic model of Actinoplanes globisporus DSM 43857: 5 reactions and 6 genes.
The model file names no subsystems; reactions are grouped by the subsystem or pathway that their identifiers have in BiGG, VMH, KEGG or MetaCyc, so a group may be only a fragment of its pathway.

1. Menaquinone:FAD oxidoreductase
   FADH2 + Menaquinone 8 => FAD + Menaquinol 8  (cytosol)
   Genes: (WP_020514387.1 and WP_020517330.1 and WP_020518386.1) or (WP_020517330.1 and WP_020518386.1 and WP_085944383.1)

2. Flavodoxin : nadp reductase
   2 Flavodoxin reduced + H+ + NADH + 2 NADP+ <=> 2 Flavodoxin semi oxidized + NAD+ + 2 NADPH  (cytosol)

3. NADH dehydrogenase
   3 H+ [cytosol] + NADH [cytosol] + Ubiquinone [cytosol] => NAD+ [cytosol] + 2 H+ [extracellular space] + Ubiquinol [cytosol]
   Genes: WP_020511374.1 or WP_020511620.1

4. Ferredoxin NADPH linked hydrogenase
   2 H2 + NADP+ + Ferredoxin (oxidized form 4:2) <=> 3 H+ + NADPH + Ferredoxin (reduced form 4:2)  (cytosol)

5. NAD:FAD oxidoreductase
   FADH2 + 2 NAD+ + Ferredoxin (reduced form 4:2) <=> FAD + 2 NADH + Ferredoxin (oxidized form 4:2)  (cytosol)
   Genes: (WP_020514387.1 and WP_020517330.1) or (WP_020517330.1 and WP_085944383.1)

Genes: WP_020514387.1, WP_020517330.1, WP_020518386.1, WP_085944383.1, WP_020511374.1, WP_020511620.1

Subsystem: Energy Metabolism